Polypeptide chain elongation in Actinoplanes missouriensis 431

Class: Protein biosynthesis. Proteins placed by automatic annotation (unreviewed entries).

Other members. Genes: efp (AMIS_62210, I0HEK4)
